# O-Antigen nucleotide sugar biosynthesis - Sinorhizobium prairiense
KEGG pathway spre00541
Organism: Sinorhizobium prairiense (Prokaryotes > Bacteria > Alphaproteobacteria > Sinorhizobium)
Projected from a reference pathway through KEGG orthologs, so not all of it need apply to this organism.
Only part of this genome's gene assignments is listed here.
Class: Metabolism > Glycan biosynthesis and metabolism

## CDP-Abe biosynthesis, Glc-1P => CDP-Abe (module M01030, partly present)
1) D-Glucose 1-phosphate <=> CDP-glucose. CTP + D-Glucose 1-phosphate <=> Diphosphate + CDP-glucose (R00956, EC 2.7.7.33). Catalysed by glucose-1-phosphate cytidylyltransferase: rfbF (N0Q91_24045).
2) CDP-glucose => CDP-4-dehydro-6-deoxy-D-glucose. CDP-glucose <=> CDP-4-dehydro-6-deoxy-D-glucose + H2O (R02426, EC 4.2.1.45). Catalysed by CDP-glucose 4,6-dehydratase: rfbG (N0Q91_24050).
3) CDP-4-dehydro-6-deoxy-D-glucose => CDP-4-dehydro-3,6-dideoxy-D-glucose. Reaction R03391 or R03392.
4) CDP-4-dehydro-3,6-dideoxy-D-glucose => CDP-abequose. Reaction R08711.

## Further reactions
  UDP-glucose => UDP-glucuronate. UDP-glucose + H2O + 2 NAD+ <=> UDP-glucuronate + 2 NADH + 2 H+ (R00286, EC 1.1.1.22). Catalysed by UDPglucose 6-dehydrogenase: rkpK (N0Q91_12515).
  3-Deoxy-D-manno-octulosonate => CMP-3-deoxy-D-manno-octulosonate. CTP + 3-Deoxy-D-manno-octulosonate <=> Diphosphate + CMP-3-deoxy-D-manno-octulosonate (R03351, EC 2.7.7.38). Catalysed by 3-deoxy-manno-octulosonate cytidylyltransferase (CMP-KDO synthetase): N0Q91_16850.
  dTDP-4-dehydro-beta-L-rhamnose => dTDP-L-rhamnose. dTDP-L-rhamnose + NADP+ <=> dTDP-4-dehydro-beta-L-rhamnose + NADPH + H+ (R02777, EC 1.1.1.133). Catalysed by dTDP-4-dehydrorhamnose reductase: rfbD (N0Q91_30840).
  N-Acetyl-alpha-D-glucosamine 1-phosphate => UDP-N-acetyl-alpha-D-glucosamine. UTP + N-Acetyl-alpha-D-glucosamine 1-phosphate <=> Diphosphate + UDP-N-acetyl-alpha-D-glucosamine (R00416, EC 2.7.7.23). Catalysed by bifunctional UDP-N-acetylglucosamine pyrophosphorylase / glucosamine-1-phosphate N-acetyltransferase: glmU (N0Q91_09295).
